Penicillin and cephalosporin biosynthesis - Nostoc edaphicum
KEGG pathway ned00311
Organism: Nostoc edaphicum (Prokaryotes > Bacteria > Cyanobacteriota > Nostoc)
The steps and any description are KEGG's general ones. This genome's genes are matched to them by orthology.
Class: Metabolism > Biosynthesis of other secondary metabolites

Penicillins (Penams) and cephalosporins (cephems) are beta-lactam antibiotics containing 6-aminopenicillanate (6-APA) and 7-aminocephalosporanate (7-ACA) nuclei, respectively. 6-APA and 7-ACA are key intermediates for a variety of semisynthetic penicillin and cephalosporin derivatives. Penicillins are produced only by fungi, while cephalosporins (including cephamycins) are produced by fungi and bacteria. Both antibiotics are synthesized from L-2-aminoadipate, L-cysteine and L-valine through a common pathway. It starts with the condensation of these three amino acids by the non-ribosomal peptide synthetase to form the tripeptide delta-(L-2-aminoadipyl)-L-cysteinyl-D-valine (ACV). The linear ACV tripeptide is then converted to bicyclic isopenicillin N by isopenicillin N synthase, in which the beta-lactam ring is formed. Isopenicillin N is the branch point of penicillin and cephalosporin pathways.

## Reactions
- Penicillin => 6-Aminopenicillanate. Penicillin + H2O <=> Carboxylate + 6-Aminopenicillanate (R02170, EC 3.5.1.11). Catalysed by penicillin G amidase: HUN01_20395.
- Penicillin => Penicilloic acid. Penicillin + H2O <=> Penicilloic acid (R06363, EC 3.5.2.6). Catalysed by beta-lactamase class A: HUN01_11240, HUN01_20360.
